Phospholipid metabolism in Enterococcus saccharolyticus subsp. saccharolyticus ATCC 43076

Class: Lipid metabolism. Proteins placed by automatic annotation (unreviewed entries).

Member: acyl phosphate:glycerol-3-phosphate acyltransferase (EC 2.3.1.275). Genes: plsY (OMQ_00987, S0JMB4)
  an acyl phosphate + sn-glycerol 3-phosphate = a 1-acyl-sn-glycero-3-phosphate + phosphate [RHEA:34075]
Member: phosphate acyltransferase (EC 2.3.1.274). Genes: plsX (OMQ_02503, S0NPS5)
  a fatty acyl-[ACP] + phosphate = an acyl phosphate + holo-[ACP] [RHEA:42292]
